RNA biosynthesis > RNA polymerase II-dependent transcription > transcription co-activation > SAGA complex > HAT histone acetyltransferase module
Triticum turgidum, MapMan bin assignment (PLAZA 5.0)

Identifier: 15.3.4.3.1
Parent bin: RNA biosynthesis > RNA polymerase II-dependent transcription > transcription co-activation > SAGA complex
Child terms with annotated genes: RNA biosynthesis > RNA polymerase II-dependent transcription > transcription co-activation > SAGA complex > HAT histone acetyltransferase module > component GCN5/ADA4 (2); RNA biosynthesis > RNA polymerase II-dependent transcription > transcription co-activation > SAGA complex > HAT histone acetyltransferase module > component ADA2 (2); RNA biosynthesis > RNA polymerase II-dependent transcription > transcription co-activation > SAGA complex > HAT histone acetyltransferase module > component ADA3 (5); RNA biosynthesis > RNA polymerase II-dependent transcription > transcription co-activation > SAGA complex > HAT histone acetyltransferase module > component SGF29 (3)

RNA biosynthesis > RNA polymerase II-dependent transcription > transcription co-activation > SAGA complex > HAT histone acetyltransferase module > component GCN5/ADA4 (2):
TRITD1Av1G082500, TRITD1Bv1G077870

RNA biosynthesis > RNA polymerase II-dependent transcription > transcription co-activation > SAGA complex > HAT histone acetyltransferase module > component ADA2 (2):
TRITD5Av1G204040 TRITD5Bv1G200030

RNA biosynthesis > RNA polymerase II-dependent transcription > transcription co-activation > SAGA complex > HAT histone acetyltransferase module > component ADA3 (5):
TRITD1Av1G143560, TRITD3Av1G279500, TRITD3Bv1G275470, TRITD1Bv1G005290, TRITD1Bv1G135800

RNA biosynthesis > RNA polymerase II-dependent transcription > transcription co-activation > SAGA complex > HAT histone acetyltransferase module > component SGF29 (3):
TRITD5Av1G084990, TRITD5Av1G085030, TRITD5Bv1G064320
